benzimidazolyl adenosylcobamide biosynthesis from adenosylcobinamide-GDP in Paragemmobacter aquarius
Subsystem of Gemmobacter-aquarius (paromita98/RECONSTRUCTION-OF-GENOME-SCALE-METABOLIC-MODEL), a genome-scale metabolic model of Paragemmobacter aquarius. It holds 6 reactions and 1 gene.

1. Nicotinate-nucleotide:dimethylbenzimidazole phospho-D-ribosyltransferase, EC 2.4.2.21
   Nicotinate ribonucleotide + Dimethylbenzimidazole ⇌ H+ + Niacin + alpha-Ribazole 5'-phosphate  (cytosol)
   Genes: NZ_CP028918_1_2581903_2580986

2. alpha-ribazole 5-phosphate phosphatase, EC 3.1.3.73
   H2O + alpha-Ribazole 5'-phosphate → Phosphate + alpha-Ribazole  (cytosol)

3. Adenosylcobalamin 5'-phosphate synthase, EC 2.7.8.26
   alpha-Ribazole + Adenosylcobinamide-GDP ⇌ H+ + GMP + Calomide  (cytosol)

4. Nicotinate-nucleotide 5-hydroxybenzimidazole phosphoribosyltransferase, EC 2.4.2.21
   Nicotinate ribonucleotide + 5-hydroxybenzimidazole → H+ + Niacin + N1-(5-Phospho-alpha-D-ribosyl)-5-hydroxybenzimidazole  (cytosol)
   Genes: NZ_CP028918_1_2581903_2580986

5. adenosylcobinamide-GDP ribazoletransferase, EC 2.7.8.26
   Adenosylcobinamide-GDP + N1-(5-Phospho-alpha-D-ribosyl)-5-hydroxybenzimidazole → H+ + GMP + Coalpha-[alpha-(5-hydroxybenzimidazolyl)]-Cobeta-adenosylcobamide 5'-phosphate  (cytosol)

6. adenosylcobalamin/?-ribazole phosphatase, EC 3.1.3.73
   H2O + Coalpha-[alpha-(5-hydroxybenzimidazolyl)]-Cobeta-adenosylcobamide 5'-phosphate → Phosphate + Coalpha-[alpha-(5-hydroxybenzimidazolyl)]-Cobeta-adenosylcobamide  (cytosol)